Organism: Petunia axillaris
Source: MapMan bin assignment (PLAZA 5.0)

Component DSP1 (1):
Peaxi162Scf00449g00321

Component DSP2 (2):
Peaxi162Scf00108g00034, Peaxi162Scf00177g00919

Component DSP3/SIEL (1):
Peaxi162Scf00028g00419

Component DSP4 (1):
Peaxi162Scf00516g00328

Nuclease component CPSF73-I (1):
Peaxi162Scf00003g03948

MapMan bin: RNA processing > RNA 3'-end processing > snRNA maturation > DSP snRNA processing complex
Identifier: 16.3.2.1
Parent bin: RNA processing > RNA 3'-end processing > snRNA maturation
Child terms with annotated genes: RNA processing > RNA 3'-end processing > snRNA maturation > DSP snRNA processing complex > component DSP1 (1); RNA processing > RNA 3'-end processing > snRNA maturation > DSP snRNA processing complex > component DSP2 (2); RNA processing > RNA 3'-end processing > snRNA maturation > DSP snRNA processing complex > component DSP3/SIEL (1); RNA processing > RNA 3'-end processing > snRNA maturation > DSP snRNA processing complex > component DSP4 (1); RNA processing > RNA 3'-end processing > snRNA maturation > DSP snRNA processing complex > nuclease component CPSF73-I (1)
